Receptor: NPSR1
Organism: Sus scrofa

Ligands in cell-cell communication lists:
1. NPS: listed by ConnectomeDB2025; inferred from the human pair; PMID 15312648